MapMan bin: Coenzyme metabolism > chlorophyll metabolism > chlorophyll catabolism > chlorophyll b reductase complex
Species: Vanilla planifolia
Database: MapMan bin assignment (PLAZA 5.0)
Identifier: 7.13.2.4
Parent bin: Coenzyme metabolism > chlorophyll metabolism > chlorophyll catabolism
Child terms with annotated genes: Coenzyme metabolism > chlorophyll metabolism > chlorophyll catabolism > chlorophyll b reductase complex > component NYC1 (2); Coenzyme metabolism > chlorophyll metabolism > chlorophyll catabolism > chlorophyll b reductase complex > component NOL (1)

Coenzyme metabolism > chlorophyll metabolism > chlorophyll catabolism > chlorophyll b reductase complex > component NYC1 (2):
- HPP92_009033
- HPP92_009035

Coenzyme metabolism > chlorophyll metabolism > chlorophyll catabolism > chlorophyll b reductase complex > component NOL (1):
- HPP92_001902
